(R)-pantothenate biosynthesis in Thiolapillus brandeum

Class: Cofactor biosynthesis. Proteins placed by automatic annotation (unreviewed entries).

Sub-pathway: (R)-pantoate from 3-methyl-2-oxobutanoate
Step 1 of 2: 3-methyl-2-oxobutanoate hydroxymethyltransferase (EC 2.1.2.11). Genes: panB (TBH_C1264, A0A7U6GIE0)
  (6R)-5,10-methylene-5,6,7,8-tetrahydrofolate + 3-methyl-2-oxobutanoate + H2O = 2-dehydropantoate + (6S)-5,6,7,8-tetrahydrofolate [RHEA:11824]
Step 2 of 2: 2-dehydropantoate 2-reductase (EC 1.1.1.169). Genes: TBH_C0922 (A0A7U6JI45)
  (R)-pantoate + NADP(+) = 2-dehydropantoate + NADPH + H(+) [RHEA:16233]

Sub-pathway: (R)-pantothenate from (R)-pantoate and beta-alanine
Step 1 of 1: pantoate--beta-alanine ligase (AMP-forming) (EC 6.3.2.1). Genes: panC (TBH_C1265, A0A7U6GIF2)
  (R)-pantoate + beta-alanine + ATP = (R)-pantothenate + AMP + diphosphate + H(+) [RHEA:10912]
